Dimethylallyl diphosphate biosynthesis in Rhodopila globiformis

Class: Isoprenoid biosynthesis. Proteins placed by automatic annotation (unreviewed entries).

Sub-pathway: dimethylallyl diphosphate from (2E)-4-hydroxy-3-methylbutenyl diphosphate
Step 1 of 1: 4-hydroxy-3-methylbut-2-enyl diphosphate reductase (EC 1.17.7.4). Genes: ispH (CCS01_02635, A0A2S6NMX7)
  dimethylallyl diphosphate + 2 oxidized [2Fe-2S]-[ferredoxin] + H2O = (2E)-4-hydroxy-3-methylbut-2-enyl diphosphate + 2 reduced [2Fe-2S]-[ferredoxin] + 2 H(+) [RHEA:24825]
  isopentenyl diphosphate + 2 oxidized [2Fe-2S]-[ferredoxin] + H2O = (2E)-4-hydroxy-3-methylbut-2-enyl diphosphate + 2 reduced [2Fe-2S]-[ferredoxin] + 2 H(+) [RHEA:24488]
